Upstream protein: SPI1
Organism: Homo sapiens
Modification: phosphorylation
Evidence: text mining, prediction, high-throughput screens or automatic expansion of pathway diagrams; not curated as such by hand; the effect may be indirect
Protein name: Transcription factor PU.1

Proteins and sites reported downstream:
1. NLRC4: Ser533 [REACH; PMID 27139490]
2. TP53: Ser15 [REACH; PMID 28912174]